Organism: Corynespora cassiicola Philippines. Proteins placed by automatic annotation (unreviewed entries).

Member: lycopene beta-cyclase (EC 5.5.1.19); 15-cis-phytoene synthase (EC 2.5.1.32). Genes: BS50DRAFT_520401 (A0A2T2NYP6)
  gamma-carotene = all-trans-beta-carotene [RHEA:32239]
  all-trans-lycopene = gamma-carotene [RHEA:32219]
  2 (2E,6E,10E)-geranylgeranyl diphosphate = 15-cis-phytoene + 2 diphosphate [RHEA:34475]

Pathway: beta-carotene biosynthesis (carotenoid biosynthesis) in Corynespora cassiicola Philippines.
